Organism: Hordeum vulgare
Source: MapMan bin assignment (PLAZA 5.0)

Genes assigned to this bin (4):
Horvu_MOREX_2H01G501400, Horvu_MOREX_4H01G143100, Horvu_MOREX_4H01G142900, Horvu_MOREX_5H01G212300

MapMan bin: RNA biosynthesis > RNA polymerase II-dependent transcription > RNA polymerase-II phosphorylation/dephosphorylation > CTDK-I protein kinase complex > T-class cyclin regulatory component
Identifier: 15.3.2.1.2
Parent bin: RNA biosynthesis > RNA polymerase II-dependent transcription > RNA polymerase-II phosphorylation/dephosphorylation > CTDK-I protein kinase complex
